Organism: Corynebacterium canis. Proteins placed by automatic annotation (unreviewed entries).

Sub-pathway: (S)-dihydroorotate from bicarbonate
Step 1 of 3: carbamoyl-phosphate synthase (glutamine-hydrolyzing) (EC 6.3.5.5); glutaminase (EC 3.5.1.2). Genes: carA (FRX94_09100, A0A5C5UET7)
  hydrogencarbonate + L-glutamine + 2 ATP + H2O = carbamoyl phosphate + L-glutamate + 2 ADP + phosphate + 2 H(+) [RHEA:18633]
  L-glutamine + H2O = L-glutamate + NH4(+) [RHEA:15889]
Step 1 of 3: carbamoyl-phosphate synthase (glutamine-hydrolyzing) (EC 6.3.5.5); carbamoyl-phosphate synthase (ammonia) (EC 6.3.4.16). Genes: carB (FRX94_09095, A0A5C5UCD2)
  hydrogencarbonate + L-glutamine + 2 ATP + H2O = carbamoyl phosphate + L-glutamate + 2 ADP + phosphate + 2 H(+) [RHEA:18633]
  hydrogencarbonate + NH4(+) + 2 ATP = carbamoyl phosphate + 2 ADP + phosphate + 2 H(+) [RHEA:18029]
Step 2 of 3: aspartate carbamoyltransferase (EC 2.1.3.2). Genes: pyrB (FRX94_09110, A0A5C5UD48)
  carbamoyl phosphate + L-aspartate = N-carbamoyl-L-aspartate + phosphate + H(+) [RHEA:20013]
Step 3 of 3: dihydroorotase (EC 3.5.2.3). Genes: pyrC (FRX94_09105, A0A5C5UEG0)
  (S)-dihydroorotate + H2O = N-carbamoyl-L-aspartate + H(+) [RHEA:24296]

Sub-pathway: orotate from (S)-dihydroorotate (quinone route)
Step 1 of 1: dihydroorotate dehydrogenase (quinone) (EC 1.3.5.2). Genes: pyrD (FRX94_00610, A0A5C5UTA0)
  (S)-dihydroorotate + a quinone = orotate + a quinol [RHEA:30187]

Sub-pathway: UMP from orotate
Step 1 of 2: orotate phosphoribosyltransferase (EC 2.4.2.10). Genes: pyrE (FRX94_12535, A0A5C5TVI3)
  orotidine 5'-phosphate + diphosphate = orotate + 5-phospho-alpha-D-ribose 1-diphosphate [RHEA:10380]
Step 2 of 2: orotidine-5'-phosphate decarboxylase (EC 4.1.1.23). Genes: pyrF (FRX94_09090, A0A5C5UEZ2)
  orotidine 5'-phosphate + H(+) = UMP + CO2 [RHEA:11596]

Pathway: UMP biosynthesis via de novo pathway (pyrimidine metabolism) in Corynebacterium canis.
